A KEGG organism pathway
Organism: Rhizobium bangladeshense (Prokaryotes > Bacteria > Alphaproteobacteria > Rhizobium)
The steps and any description are KEGG's general ones. This genome's genes are matched to them by orthology.
Only part of this genome's gene assignments is listed here.

Reactions
Acetyl phosphate <=> Acetate. ATP + Acetate <=> ADP + Acetyl phosphate (R00315, EC 2.7.2.1). Catalysed by acetate kinase: J2J98_17440.
L-Glutamate => 2-Oxoglutarate. L-Glutamate + NAD+ + H2O <=> 2-Oxoglutarate + Ammonia + NADH + H+ (R00243, EC 1.4.1.2). Catalysed by glutamate dehydrogenase: J2J98_20855.
Taurine => 5-L-Glutamyl-taurine. (5-L-Glutamyl)-peptide + Taurine <=> Peptide + 5-L-Glutamyl-taurine (R01687, EC 2.3.2.2). Catalysed by gamma-glutamyltranspeptidase / glutathione hydrolase: ggt (J2J98_17975), J2J98_20645.
Taurine + Pyruvate <=> Sulfoacetaldehyde + L-Alanine (R05652, EC 2.6.1.77). Catalysed by taurine-pyruvate aminotransferase: J2J98_22620.
L-Alanine <=> Pyruvate. L-Alanine + NAD+ + H2O <=> Pyruvate + Ammonia + NADH + H+ (R00396, EC 1.4.1.1). Catalysed by alanine dehydrogenase: ald (J2J98_08995).

Name of this pathway: Taurine and hypotaurine metabolism - Rhizobium bangladeshense
KEGG pathway rban00430
Class: Metabolism > Metabolism of other amino acids
